Pathway: Aminoacyl-tRNA biosynthesis - Candidatus Izimoplasma sp. HR1
KEGG pathway mbj00970
Organism: Candidatus Izimoplasma sp. HR1 (Prokaryotes > Bacteria > Mycoplasmatota > Izemoplasma)
Projected from a reference pathway through KEGG orthologs, so not all of it need apply to this organism.
Class: Genetic Information Processing > Translation

Reactions
  L-Tyrosine => L-Tyrosyl-tRNA(Tyr). ATP + L-Tyrosine + tRNA(Tyr) <=> AMP + Diphosphate + L-Tyrosyl-tRNA(Tyr) (R02918, EC 6.1.1.1). Catalysed by tyrosyl-tRNA synthetase: tyrS1 (KQ51_01774).
  L-Alanine => L-Alanyl-tRNA. ATP + L-Alanine + tRNA(Ala) <=> AMP + Diphosphate + L-Alanyl-tRNA (R03038, EC 6.1.1.7). Catalysed by alanyl-tRNA synthetase: alaS (KQ51_01644).
  L-Arginine => L-Arginyl-tRNA(Arg). ATP + L-Arginine + tRNA(Arg) <=> AMP + Diphosphate + L-Arginyl-tRNA(Arg) (R03646, EC 6.1.1.19). Catalysed by arginyl-tRNA synthetase: argS (KQ51_01143).
  L-Asparagine => L-Asparaginyl-tRNA(Asn). ATP + L-Asparagine + tRNA(Asn) <=> AMP + Diphosphate + L-Asparaginyl-tRNA(Asn) (R03648, EC 6.1.1.22). Catalysed by asparaginyl-tRNA synthetase: asnS (KQ51_00370).
  L-Cysteine => L-Cysteinyl-tRNA(Cys). ATP + L-Cysteine + tRNA(Cys) <=> AMP + Diphosphate + L-Cysteinyl-tRNA(Cys) (R03650, EC 6.1.1.16). Catalysed by cysteinyl-tRNA synthetase: cysS (KQ51_00166).
  L-Glutamate => L-Glutamyl-tRNA(Gln). ATP + L-Glutamate + tRNA(Gln) <=> AMP + Diphosphate + L-Glutamyl-tRNA(Gln) (R03651, EC 6.1.1.24). Catalysed by nondiscriminating glutamyl-tRNA synthetase: gltX_2 (KQ51_00169).
  L-Glutamine => Glutaminyl-tRNA. ATP + L-Glutamine + tRNA(Gln) <=> AMP + Diphosphate + Glutaminyl-tRNA (R03652, EC 6.1.1.18). Catalysed by glutaminyl-tRNA synthetase: glnS (KQ51_00454).
  Glycine => Glycyl-tRNA(Gly). ATP + Glycine + tRNA(Gly) <=> AMP + Diphosphate + Glycyl-tRNA(Gly) (R03654, EC 6.1.1.14). Catalysed by glycyl-tRNA synthetase: glyQS (KQ51_01129).
  L-Histidine => L-Histidyl-tRNA(His). ATP + L-Histidine + tRNA(His) <=> AMP + Diphosphate + L-Histidyl-tRNA(His) (R03655, EC 6.1.1.21). Catalysed by histidyl-tRNA synthetase: hisS (KQ51_01150).
  L-Isoleucine => L-Isoleucyl-tRNA(Ile). ATP + L-Isoleucine + tRNA(Ile) <=> AMP + Diphosphate + L-Isoleucyl-tRNA(Ile) (R03656, EC 6.1.1.5). Catalysed by isoleucyl-tRNA synthetase: ileS (KQ51_01268).
  L-Leucine => L-Leucyl-tRNA. ATP + L-Leucine + tRNA(Leu) <=> AMP + Diphosphate + L-Leucyl-tRNA (R03657, EC 6.1.1.4). Catalysed by leucyl-tRNA synthetase: leuS (KQ51_00889).
  L-Lysine => L-Lysyl-tRNA. ATP + L-Lysine + tRNA(Lys) <=> AMP + Diphosphate + L-Lysyl-tRNA (R03658, EC 6.1.1.6). Catalysed by lysyl-tRNA synthetase, class II: lysS (KQ51_00338).
  L-Methionine => L-Methionyl-tRNA. ATP + L-Methionine + tRNA(Met) <=> AMP + Diphosphate + L-Methionyl-tRNA (R03659, EC 6.1.1.10). Catalysed by methionyl-tRNA synthetase: metG (KQ51_00177).
  L-Methionyl-tRNA + 10-Formyltetrahydrofolate <=> Tetrahydrofolate + N-Formylmethionyl-tRNA (R03940, EC 2.1.2.9). Catalysed by methionyl-tRNA formyltransferase: fmt (KQ51_00871).
  L-Phenylalanine => L-Phenylalanyl-tRNA(Phe). ATP + L-Phenylalanine + tRNA(Phe) <=> AMP + Diphosphate + L-Phenylalanyl-tRNA(Phe) (R03660, EC 6.1.1.20). Catalysed by phenylalanyl-tRNA synthetase alpha chain: pheS (KQ51_01733); phenylalanyl-tRNA synthetase beta chain: pheT (KQ51_01731).
  L-Proline => L-Prolyl-tRNA(Pro). ATP + L-Proline + tRNA(Pro) <=> AMP + Diphosphate + L-Prolyl-tRNA(Pro) (R03661, EC 6.1.1.15). Catalysed by prolyl-tRNA synthetase: proS (KQ51_00006).
  L-Serine => L-Seryl-tRNA(Ser). ATP + L-Serine + tRNA(Ser) <=> AMP + Diphosphate + L-Seryl-tRNA(Ser) (R03662, EC 6.1.1.11). Catalysed by seryl-tRNA synthetase: serS (KQ51_00384).
  L-Threonine => L-Threonyl-tRNA(Thr). ATP + L-Threonine + tRNA(Thr) <=> AMP + Diphosphate + L-Threonyl-tRNA(Thr) (R03663, EC 6.1.1.3). Catalysed by threonyl-tRNA synthetase: thrZ (KQ51_01740).
  L-Tryptophan => L-Tryptophanyl-tRNA(Trp). ATP + L-Tryptophan + tRNA(Trp) <=> AMP + Diphosphate + L-Tryptophanyl-tRNA(Trp) (R03664, EC 6.1.1.2). Catalysed by tryptophanyl-tRNA synthetase: trpS (KQ51_01666).
  L-Valine => L-Valyl-tRNA(Val). ATP + L-Valine + tRNA(Val) <=> AMP + Diphosphate + L-Valyl-tRNA(Val) (R03665, EC 6.1.1.9). Catalysed by valyl-tRNA synthetase: valS (KQ51_01321).
  L-Aspartate => L-Aspartyl-tRNA(Asp). tRNA(Asp) + L-Aspartate + ATP <=> L-Aspartyl-tRNA(Asp) + Diphosphate + AMP (R05577, EC 6.1.1.12). Catalysed by aspartyl-tRNA synthetase: aspS (KQ51_01151).
  L-Glutamate => L-Glutamyl-tRNA(Glu). tRNA(Glu) + L-Glutamate + ATP <=> L-Glutamyl-tRNA(Glu) + Diphosphate + AMP (R05578, EC 6.1.1.24). Catalysed by nondiscriminating glutamyl-tRNA synthetase: gltX_2.
  L-Serine => L-Seryl-tRNA(Sec). ATP + L-Serine + tRNA(Sec) <=> AMP + Diphosphate + L-Seryl-tRNA(Sec) (R08218, EC 6.1.1.11). Catalysed by seryl-tRNA synthetase: serS.

Other genes on the map
  KQ51_00294: tRNA-Ala [K14218]
  KQ51_01403: tRNA-Arg [K14219]
  KQ51_01847: tRNA-Arg [K14219]
  KQ51_00002: tRNA-Asn [K14220]
  KQ51_01856: tRNA-Asn [K14220]
  KQ51_00285: tRNA-Asp [K14221]
  KQ51_01848: tRNA-Asp [K14221]
  KQ51_01844: tRNA-Cys [K14222]
  KQ51_00296: tRNA-Gln [K14223]
  KQ51_00543: tRNA-Gln [K14223]
  KQ51_00001: tRNA-Glu [K14224]
  KQ51_00472: tRNA-Glu [K14224]
  KQ51_01855: tRNA-Glu [K14224]
  KQ51_01679: tRNA-Gly [K14225]
  KQ51_01680: tRNA-Gly [K14225]
  KQ51_00542: tRNA-His [K14226]
  KQ51_00295: tRNA-Ile [K14227]
  KQ51_00251: tRNA-Leu [K14228]
  KQ51_00290: tRNA-Leu [K14228]
  KQ51_00544: tRNA-Leu [K14228]
  KQ51_01081: tRNA-Leu [K14228]
  KQ51_01090: tRNA-Leu [K14228]
  KQ51_00291: tRNA-Lys [K14229]
  KQ51_00286: tRNA-Met [K14230]
  KQ51_00288: tRNA-Met [K14230]
  KQ51_00289: tRNA-Met [K14230]
  KQ51_00284: tRNA-Phe [K14231]
  KQ51_01846: tRNA-Pro [K14232]
  KQ51_00287: tRNA-Ser [K14233]
  KQ51_00468: tRNA-Ser [K14233]
  KQ51_00148: tRNA-Thr [K14234]
  KQ51_00292: tRNA-Thr [K14234]
  KQ51_00509: tRNA-Trp [K14235]
  KQ51_00297: tRNA-Tyr [K14236]
  KQ51_00508: tRNA-Tyr [K14236]
  KQ51_00293: tRNA-Val [K14237]
  KQ51_00476: tRNA-Val [K14237]

Compounds on the reference map, across all species
L-Glutamate; Glycine; L-Alanine; L-Lysine; L-Aspartate; L-Arginine; L-Glutamine; L-Serine; L-Methionine; L-Tryptophan; L-Phenylalanine; L-Tyrosine; L-Cysteine; Tetrahydrofolate; L-Leucine; L-Histidine; L-Proline; L-Asparagine; L-Valine; L-Threonine; 10-Formyltetrahydrofolate; L-Isoleucine; L-Alanyl-tRNA; O-Phospho-L-serine; L-Lysyl-tRNA; L-Leucyl-tRNA; L-Arginyl-tRNA(Arg); Glutaminyl-tRNA; Glycyl-tRNA(Gly); L-Methionyl-tRNA; L-Seryl-tRNA(Ser); L-Valyl-tRNA(Val); L-Prolyl-tRNA(Pro); L-Tyrosyl-tRNA(Tyr); L-Aspartyl-tRNA(Asp); L-Glutamyl-tRNA(Glu); L-Histidyl-tRNA(His); L-Threonyl-tRNA(Thr); L-Cysteinyl-tRNA(Cys); L-Isoleucyl-tRNA(Ile); N-Formylmethionyl-tRNA; L-Asparaginyl-tRNA(Asn); L-Phenylalanyl-tRNA(Phe); L-Tryptophanyl-tRNA(Trp); L-Glutamyl-tRNA(Gln); L-Aspartyl-tRNA(Asn); L-Seryl-tRNA(Sec); L-Selenocysteinyl-tRNA(Sec); L-Pyrrolysine; O-Phosphoseryl-tRNA(Sec); O-Phosphoseryl-tRNA(Cys); L-Pyrrolysyl-tRNA(Pyl)

Related pathways
  Alanine, aspartate and glutamate metabolism; Glycine, serine and threonine metabolism; Cysteine and methionine metabolism; Valine, leucine and isoleucine biosynthesis; Arginine and proline metabolism; Histidine metabolism; Tryptophan metabolism; Phenylalanine, tyrosine and tryptophan biosynthesis
